A KEGG organism pathway
Organism: Microbacterium wangruii (Prokaryotes > Bacteria > Actinomycetota > Microbacterium)
Derived from the reference map by orthology, which does not show that the pathway is active here.
Only part of this genome's gene assignments is listed here.

## Reactions
* beta-Alanine <=> 3-Oxopropanoate. beta-Alanine + 2-Oxoglutarate <=> 3-Oxopropanoate + L-Glutamate (R00908, EC 2.6.1.19). Catalysed by 4-aminobutyrate aminotransferase / (S)-3-amino-2-methylpropionate transaminase / 5-aminovalerate transaminase: gabT (QNO26_03235).
* 3-Aminopropanal => beta-Alanine. 3-Aminopropanal + NAD+ + H2O <=> beta-Alanine + NADH + H+ (R00904, EC 1.2.1.3). Catalysed by aldehyde dehydrogenase (NAD+): QNO26_04210.
* 4-Aminobutyraldehyde => 4-Aminobutanoate. 4-Aminobutyraldehyde + NAD+ + H2O <=> 4-Aminobutanoate + NADH + H+ (R02549, EC 1.2.1.3). Catalysed by aldehyde dehydrogenase (NAD+): QNO26_04210.

The pathway described above: beta-Alanine metabolism - Microbacterium wangruii
KEGG pathway mwn00410
Class: Metabolism > Metabolism of other amino acids
